Formation of the beta-catenin:TCF transactivating complex

Organism: Canis familiaris
Source: Reactome R-CFA-201722; GO: beta-catenin-TCF complex assembly (GO:1904837)

Inferred computationally, by protein orthology, from the curated human pathway; names of forms and residue numbers follow that pathway's proteins.

Evidence (PubMed): 11136974, 21285352, 11934263, 22617422, 10831834, 19619488, 19305417, 11713476, 18334222, 16751178, 20951344

Parent pathway: TCF dependent signaling in response to WNT

Steps in order:

(1) Beta-catenin displaces TLE:HDAC1 from TCF/LEF
Equation: CTNNB1 + TCF/LEF:TLE:HDAC1 => TCF/LEF:CTNNB1 + HDAC1 + TLE tetramer
Takes place in: nucleoplasm
Where:
  TCF/LEF:TLE:HDAC1 = complex of TLE:HDAC1, TCF/LEF
  TLE:HDAC1 = complex of HDAC1, TLE tetramer
  TLE tetramer = any of TLE1 tetramer, TLE2 tetramer, TLE3 tetramer, TLE4 tetramer
  TLE1 tetramer = complex of 4 TLE1
  TLE2 tetramer = complex of 4 TLE2
  TLE3 tetramer = complex of 4 TLE3
  TLE4 tetramer = complex of 4 TLE4
  TCF/LEF = any of TCF7L2, LEF1, TCF7, TCF7L1
  TCF/LEF:CTNNB1 = complex of CTNNB1, TCF/LEF
Evidence (PubMed): 11934263, 8757136, 15768032, 15121853, 9819412, 10831834, 11713476, 9118222, 11136974, 9488439, 9751710, 10080941, 19460168, 8756721, 10485845, 8955148
Follows, from another pathway: Beta-catenin translocates to the nucleus (in TCF dependent signaling in response to WNT)
Followed by: step 8, step 7, step 6, step 2, step 5
Leads on, in another pathway, to: XIAP binds TLE (in Deactivation of the beta-catenin transactivating complex); TCF:Beta-catenin binds SOX proteins (in Deactivation of the beta-catenin transactivating complex)

(2) Beta-catenin:TCF associates with BCL9 and PYGO
Equation: BCL9 + PYGO + TCF/LEF:CTNNB1 => TCF/LEF:CTNNB1:BCL9:PYGO
Takes place in: nucleoplasm
Where:
  BCL9 = any of BCL9, BCL9L
  PYGO = any of PYGO1, PYGO2
  TCF/LEF:CTNNB1:BCL9:PYGO = complex of BCL9, PYGO, CTNNB1, TCF/LEF
Evidence (PubMed): 17428831, 11988739, 19487454, 17425782, 17458864, 11955446, 15294866, 16169192, 18498752, 16005293, 22617422, 12163411, 9490669, 18404694, 22190459, 18347063, 22186018, 19493659, 16510874, 17052462
Followed by: step 3

(3) Recruitment of MLL2 methyltransferase complex
Equation: TCF/LEF:CTNNB1:BCL9:PYGO + MLL2 complex:MEN1 => TCF/LEF:CTNNB1:BCL9:PYGO:MLL2:MEN1 complex
Takes place in: nucleoplasm
Where:
  MLL2 complex:MEN1 = complex of MLL2 complex, MEN1
  MLL2 complex = complex of KMT2B dimer, WRAD complex
  KMT2B dimer = complex of KMT2B(2063-2715), KMT2B(2-2062)
  WRAD complex = complex of ASH2L, WDR5, Ghost homologue of DPY30, RBBP5
  TCF/LEF:CTNNB1:BCL9:PYGO:MLL2:MEN1 complex = complex of BCL9, MLL2 complex:MEN1, PYGO, CTNNB1, TCF/LEF
Evidence (PubMed): 16510874, 16756492
Followed by: step 4

(4) MLL2 complex trimethylates H3K4 at the MYC gene
Equation: MYC gene: H2B K121ub nucleosome + 6 SAM => 6 SAH + MYC gene:H2B K121ub H3K4me3 nucleosome
Takes place in: nucleoplasm
Catalysed by: TCF/LEF:CTNNB1:BCL9:PYGO:MLL2:MEN1 complex, histone H3K4 methyltransferase activity (active unit: KMT2B dimer)
Where:
  MYC gene: H2B K121ub nucleosome = complex of Ghost homologue of MYC gene, Nucleosome with H2BK121ub
  Nucleosome with H2BK121ub = complex of 2 Histone H3, 2 Histone H2A, 2 LOC119867697, 2 Histone H2B K121ub
  Histone H3 = any of H3C4(1-136), LOC612779, Homologues of HIST3H3, LOC119877881
  Homologues of HIST3H3 = any of H3C4(2-136), LOC119877881
  Histone H2A = any of A0A8I3Q3X7, A0A8I3NZV6, H2AC4, HIST1H2AD homologue H2AC16, H2AC6, HIST2H2AC homologue A0A8I3NGV0, H2AJ, H2AZ2, H2AX
  Histone H2B K121ub = any of Homologues of Ub-121-HIST3H2BB, Homologues of Ub-122-HIST1H2BA, LOC119877882 {ubiquitinylated lysine at 121}, Ub-121-HIST1H2BB homologue A0A8I3NWA6, Ub-121-HIST1H2BH homologue H2BC15, Ub-121-HIST1H2BO homologue H2BC10, Ub-121-HIST2H2BE homologue H2BC21, H2BC3 {ubiquitinylated lysine at 121}
  Homologues of Ub-121-HIST3H2BB = any of Ub-121-HIST3H2BB homologue H2BC26, Ub-121-HIST3H2BB homologue H2BC27
  Ub-121-HIST3H2BB homologue H2BC26: with ubiquitinylated lysine at 121
  Ub-121-HIST3H2BB homologue H2BC27: with ubiquitinylated lysine at 121
  Homologues of Ub-122-HIST1H2BA = any of H2BC2 {ubiquitinylated lysine at 122}
  Ub-121-HIST1H2BB homologue A0A8I3NWA6: with ubiquitinylated lysine at 121
  Ub-121-HIST1H2BH homologue H2BC15: with ubiquitinylated lysine at 121
  Ub-121-HIST1H2BO homologue H2BC10: with ubiquitinylated lysine at 121
  Ub-121-HIST2H2BE homologue H2BC21: with ubiquitinylated lysine at 121
  SAM = S-adenosyl-L-methionine zwitterion
  SAH = S-adenosyl-L-homocysteine zwitterion
  MYC gene:H2B K121ub H3K4me3 nucleosome = complex of Nucleosome with H2BK121ub and H3K4me3, Ghost homologue of MYC gene
  Nucleosome with H2BK121ub and H3K4me3 = complex of 2 Histone H2A, 2 LOC119867697, 2 H3K4me3, 2 Histone H2B K121ub
  H3K4me3 = any of LOC119877881 {N6,N6,N6-trimethyl-L-lysine at 5}, H3C4(2-136) {N6,N6,N6-trimethyl-L-lysine at 5}, Me3K5-H3F3A (LOC612779), Homologues of Me3K5-HIST3H3
  Me3K5-H3F3A (LOC612779): with N6,N6,N6-trimethyl-L-lysine at 5
  Homologues of Me3K5-HIST3H3 = any of H3C4(2-136) {N6,N6,N6-trimethyl-L-lysine at 5}, LOC119877881 {N6,N6,N6-trimethyl-L-lysine at 5}
Evidence (PubMed): 16510874, 16756492

(5) Beta-catenin recruits CBP/p300
Equation: TCF/LEF:CTNNB1 + CBP/p300 => TCF/LEF:CTNNB1:CBP/p300
Takes place in: nucleoplasm
Where:
  CBP/p300 = any of CREBBP, EP300
  TCF/LEF:CTNNB1:CBP/p300 = complex of TCF/LEF:CTNNB1, CBP/p300
Evidence (PubMed): 18160704, 10775268, 11973335, 10769018, 11050151, 15060161

(6) Beta-catenin recruits SMARCA4
Equation: TERT + SMARCA4 + TCF/LEF:CTNNB1 => TCF/LEF:CTNNB1:SMARCA4:TERT
Takes place in: nucleoplasm
Where:
  TCF/LEF:CTNNB1:SMARCA4:TERT = complex of TERT, SMARCA4, TCF/LEF:CTNNB1
Evidence (PubMed): 11532957, 19571879, 21654818

(7) Beta-catenin recruits CDC73 and LEO1
Equation: LEO1 + CDC73 + TCF/LEF:CTNNB1 => TCF/LEF:CTNNB1:PAF1-like complex
Takes place in: nucleoplasm
Where:
  TCF/LEF:CTNNB1:PAF1-like complex = complex of LEO1, CDC73, TCF/LEF:CTNNB1
Evidence (PubMed): 22982193, 19148484, 16630820, 21726809

(8) Beta-catenin recruits TRRAP/KAT5 HAT components
Equation: KAT5 + RUVBL1 + TRRAP + TCF/LEF:CTNNB1 => TCF/LEF:CTNNB1:RUVBL1:TRRAP:KAT5
Takes place in: nucleoplasm
Where:
  TCF/LEF:CTNNB1:RUVBL1:TRRAP:KAT5 = complex of KAT5, RUVBL1, TRRAP, TCF/LEF:CTNNB1
Evidence (PubMed): 9843967, 14695187, 11080158, 16510874, 15829968

Members (50): A0A8I3NGV0, A0A8I3NWA6, A0A8I3NZV6, A0A8I3Q3X7, ASH2L, BCL9, BCL9L, CDC73, CREBBP, CTNNB1, EP300, H2AC16, H2AC4, H2AC6, H2AJ, H2AX, H2AZ2, H2BC10, H2BC15, H2BC2, H2BC21, H2BC26, H2BC27, H2BC3, H3C4, HDAC1, KAT5, KMT2B, LEF1, LEO1, LOC119867697, LOC119877881, LOC119877882, LOC612779, MEN1, PYGO1, PYGO2, RBBP5, RUVBL1, SMARCA4, TCF7, TCF7L1, TCF7L2, TERT, TLE1, TLE2, TLE3, TLE4, TRRAP, WDR5